# Enzyme classification > EC_4 lyases

Organism: Populus trichocarpa
Source: MapMan bin assignment (PLAZA 5.0)

Enzyme classification > EC_4 lyases > EC_4.1 carbon-carbon lyase (2):
- LOC7480114 (hydroxymethylglutaryl-CoA lyase, mitochondrial-like)
- LOC18101414 (anthranilate synthase alpha subunit 1, chloroplastic)

Enzyme classification > EC_4 lyases > EC_4.2 carbon-oxygen lyase (14):
- LOC112327994 (probable pectate lyase 18)
- LOC18095293 (pterin-4-alpha-carbinolamine dehydratase 2, mitochondrial)
- LOC18100078 (enolase 2)
- LOC18107983 (terpene synthase 10)
- LOC18108279 (terpene synthase 10)
- LOC7459980 (cyanate hydratase)
- LOC7467584 (probable pectate lyase 4)
- LOC7469793 (probable pectate lyase 4)
- LOC7471834 (pterin-4-alpha-carbinolamine dehydratase 2, mitochondrial)
- LOC7481831 (enolase)
- LOC7482178 (enolase)
- LOC7485533 (tryptophan synthase beta chain 1)
- LOC7491952 (probable pectate lyase 4)
- Potri.019G016116

Enzyme classification > EC_4 lyases > EC_4.3 carbon-nitrogen lyase (13):
LOC7491744, LOC7492118, LOC7472994, LOC18106894, LOC7473565, LOC7464107, LOC7485926, LOC18100320, Potri.012G046200, LOC7474824, Potri.016G037800, LOC7464105, LOC127904862

Enzyme classification > EC_4 lyases > EC_4.4 carbon-sulfur lyase (2):
- LOC7465817 (probable aminotransferase ACS10)
- LOC7481838 (probable aminotransferase ACS12)

Identifier: 50.4
Parent bin: Enzyme classification
Child terms with annotated genes: Enzyme classification > EC_4 lyases > EC_4.1 carbon-carbon lyase (2); Enzyme classification > EC_4 lyases > EC_4.2 carbon-oxygen lyase (14); Enzyme classification > EC_4 lyases > EC_4.3 carbon-nitrogen lyase (13); Enzyme classification > EC_4 lyases > EC_4.4 carbon-sulfur lyase (2)
